# Pex26
Organism: Mus musculus (translated from human by orthology)
Evidence: text mining, prediction, high-throughput screens or automatic expansion of pathway diagrams; not curated as such by hand
Identifier: Q8BGI5
Protein name: Peroxisome assembly protein 26

Text-mined or predicted regulation:
1. Transcription factors without a cited paper, each regulates transcription of Pex26: Ctcf, E2f4, Egr1, Esr1, Ets1, Fos, Foxa1, Gata2, Gata3, Hnf4a, Mitf, Sox2, Tfap2c [PAZAR, DoRothEA confidence D]